Lipoprotein biosynthesis (diacylglyceryl transfer) in Pseudomonas pohangensis

Class: Protein modification. Proteins placed by automatic annotation (unreviewed entries).

Member: phosphatidylglycerol--prolipoprotein diacylglyceryl transferase (EC 2.5.1.145). Genes: lgt (SAMN05216296_3054, A0A1H2HJN0)
  L-cysteinyl-[prolipoprotein] + a 1,2-diacyl-sn-glycero-3-phospho-(1'-sn-glycerol) = an S-1,2-diacyl-sn-glyceryl-L-cysteinyl-[prolipoprotein] + sn-glycerol 1-phosphate + H(+) [RHEA:56712]
